Carbohydrate-active enzymes of one genome, by CAZy family (locus or protein name [GenBank protein]).
Glycoside Hydrolases (GH) in 108 proteins; GlycosylTransferases (GT) in 49 proteins; Polysaccharide Lyases (PL) in 1 proteins; Carbohydrate Esterases (CE) in 8 proteins; Carbohydrate-Binding Modules (CBM) in 11 proteins

GH1 (2): KJS93_12665 [ULQ50937.1]; KJS93_04450 [ULQ53570.1]
GH2 (4): KJS93_12235 [ULQ50852.1]; KJS93_17880 (fragment) [ULQ51963.1]; KJS93_16970 [ULQ51782.1]; KJS93_02460 [ULQ53180.1]
GH3 (2): KJS93_19635 [ULQ52302.1]; KJS93_03870 [ULQ53456.1]
GH5 (1): KJS93_12160 [ULQ50837.1]
GH9 (1): KJS93_20425 [ULQ52457.1]
GH13 (5): KJS93_07280 [ULQ54120.1]; KJS93_01015 [ULQ52896.1]; KJS93_08305 (fragment) [ULQ54317.1]; KJS93_10475 [ULQ54743.1]; KJS93_06335 [ULQ53936.1]
GH16 (1): KJS93_16200 [ULQ51633.1]
GH18 (1): KJS93_19365 [ULQ52252.1]
GH20 (9): KJS93_12290 [ULQ50863.1]; KJS93_05280 [ULQ53734.1]; KJS93_07380 [ULQ54138.1]; KJS93_18750 [ULQ52136.1]; KJS93_18375 [ULQ52062.1]; KJS93_18545 [ULQ52096.1]; KJS93_09775 [ULQ54607.1]; KJS93_05450 (fragment) [ULQ53766.1]; KJS93_18135 (fragment) [ULQ52014.1]
GH23 (3): KJS93_21045 [ULQ52578.1]; KJS93_03710 [ULQ53424.1]; KJS93_18095 [ULQ52006.1]
GH25 (1): KJS93_19265 [ULQ52232.1]
GH29 (8): KJS93_13310 [ULQ51063.1]; KJS93_11510 [ULQ50708.1]; KJS93_10105 [ULQ54671.1]; KJS93_02850 (fragment) [ULQ53253.1]; KJS93_02895 [ULQ53262.1]; KJS93_15085 [ULQ51411.1]; KJS93_15080 [ULQ51410.1]; KJS93_03875 [ULQ53457.1]
GH30 (1): KJS93_19135 [ULQ52206.1]
GH31 (2): KJS93_11520 [ULQ50710.1]; KJS93_12930 [ULQ50987.1]
GH32 (2): KJS93_12240 [ULQ50853.1]; KJS93_11165 [ULQ50640.1]
GH33 (3): KJS93_07440 [ULQ54150.1]; KJS93_03230 [ULQ53328.1]; KJS93_18400 [ULQ52067.1]
GH36 (2): KJS93_11550 [ULQ50716.1]; KJS93_17895 [ULQ51966.1]
GH43 (3): KJS93_12270 [ULQ50859.1]; KJS93_19150 [ULQ52209.1]; KJS93_15640 [ULQ51521.1]
GH51 (2): KJS93_17595 [ULQ51906.1]; KJS93_17590 [ULQ51905.1]
GH63 (1): KJS93_02960 [ULQ53275.1]
GH73+CBM50+CBM50 (1): KJS93_11340 [ULQ50674.1]
GH88 (1): KJS93_09755 [ULQ54603.1]
GH92 (6): KJS93_11515 [ULQ50709.1]; KJS93_02820 [ULQ53247.1]; KJS93_16740 [ULQ51736.1]; KJS93_16750 [ULQ51738.1]; KJS93_16735 [ULQ51735.1]; KJS93_10470 [ULQ54742.1]
GH95 (4): KJS93_12995 [ULQ51000.1]; KJS93_15905 [ULQ51574.1]; KJS93_15095 [ULQ51413.1]; KJS93_01875 [ULQ53064.1]
GH97 (3): KJS93_07460 [ULQ54154.1]; KJS93_20840 [ULQ52540.1]; KJS93_02825 [ULQ53248.1]
GH106 (1): KJS93_15125 [ULQ51419.1]
GH109 (3): KJS93_18615 [ULQ52110.1]; KJS93_03905 [ULQ53463.1]; KJS93_21445 [ULQ52657.1]
GH110 (1): KJS93_13010 [ULQ51003.1]
GH116 (1): KJS93_12220 [ULQ50849.1]
GH116+CBM38+GH116 (1): KJS93_06780 [ULQ54021.1]
GH123 (1): KJS93_06985 [ULQ54062.1]
GH125 (1): KJS93_07510 [ULQ54164.1]
GH127 (2): KJS93_17355 [ULQ51858.1]; KJS93_15580 [ULQ51509.1]
GH130 (1): KJS93_15540 [ULQ51501.1]
GH136 (2): KJS93_11060 [ULQ50620.1]; KJS93_20190 [ULQ52411.1]
GH137 (1): KJS93_18455 [ULQ52078.1]
GH140 (3): KJS93_20335 [ULQ52439.1]; KJS93_07325 [ULQ54129.1]; KJS93_08460 [ULQ54348.1]
GH142 (1): KJS93_02855 [ULQ53254.1]
GH144 (1): KJS93_11065 [ULQ50621.1]
GH146 (1): KJS93_15630 [ULQ51519.1]
GH151 (1): KJS93_11540 [ULQ50714.1]
GH154 (1): KJS93_13000 [ULQ51001.1]
GH163 (1): KJS93_17675 [ULQ51922.1]
GH171 (1): KJS93_01150 [ULQ52921.1]
GH172 (4): KJS93_11455 [ULQ50697.1]; KJS93_12190 [ULQ50843.1]; KJS93_07950 (fragment) [ULQ54248.1]; KJS93_07945 (fragment) [ULQ54247.1]
GH177 (1): KJS93_07630 [ULQ54186.1]
GHnc (5): KJS93_12555 [ULQ50915.1]; KJS93_00900 [ULQ52873.1]; KJS93_07300 [ULQ54124.1]; KJS93_08005 [ULQ54259.1]; KJS93_07285 [ULQ54121.1]
GT1 (1): KJS93_15235 [ULQ51440.1]
GT2 (18): KJS93_11390 [ULQ50684.1]; KJS93_11405 [ULQ50687.1]; KJS93_20295 [ULQ52431.1]; KJS93_05560 [ULQ53788.1]; KJS93_15335 [ULQ51460.1]; KJS93_20165 [ULQ52406.1]; KJS93_02590 [ULQ53204.1]; KJS93_09190 [ULQ54492.1]; KJS93_05535 [ULQ53783.1]; KJS93_06180 [ULQ53906.1]; KJS93_05545 [ULQ53785.1]; KJS93_20290 [ULQ52430.1]; KJS93_20120 [ULQ52397.1]; KJS93_15880 [ULQ51569.1]; KJS93_05520 [ULQ53780.1]; KJS93_15510 [ULQ51495.1]; KJS93_15340 [ULQ51461.1]; KJS93_16370 [ULQ51667.1]
GT4 (8): KJS93_13140 (BshA) [ULQ51029.1]; KJS93_08930 [ULQ54440.1]; KJS93_20140 [ULQ52401.1]; KJS93_06175 [ULQ53905.1]; KJS93_20155 [ULQ52404.1]; KJS93_08925 [ULQ54439.1]; KJS93_09550 [ULQ54564.1]; KJS93_20150 [ULQ52403.1]
GT5 (2): KJS93_06320 [ULQ53933.1]; KJS93_08075 (fragment) [ULQ54273.1]
GT9 (2): KJS93_04430 [ULQ53566.1]; KJS93_01950 [ULQ53078.1]
GT19 (1): KJS93_10990 (LpxB) [ULQ50606.1]
GT26 (1): KJS93_08880 [ULQ54430.1]
GT28 (1): KJS93_21320 (MurG) [ULQ52632.1]
GT30 (1): KJS93_10825 [ULQ54807.1]
GT35 (2): KJS93_03200 (GlgP) [ULQ53322.1]; KJS93_05045 (GlgP) [ULQ53688.1]
GT51 (3): KJS93_04010 [ULQ53484.1]; KJS93_18300 (PbpC) [ULQ52047.1]; KJS93_16335 (MtgA) [ULQ51660.1]
GT81 (1): KJS93_10030 [ULQ54657.1]
GT84+GH189+GH94 (1): KJS93_02265 [ULQ53141.1]
GT113 (1): KJS93_06140 [ULQ53899.1]
GT119 (2): KJS93_21315 [ULQ52631.1]; KJS93_20585 (RodA) [ULQ52489.1]
GTnc (4): KJS93_11105 [ULQ50628.1]; KJS93_05820 [ULQ53836.1]; KJS93_20135 [ULQ52400.1]; KJS93_05825 [ULQ53837.1]
PL9 (1): KJS93_12625 [ULQ50929.1]
CE4 (2): KJS93_13385 [ULQ51077.1]; KJS93_15380 [ULQ51469.1]
CE9 (2): KJS93_21460 (NagA) [ULQ52660.1]; KJS93_16390 (NagA) [ULQ51671.1]
CE11 (1): KJS93_20930 [ULQ52558.1]
CE14 (1): KJS93_09100 (Bshb1) [ULQ54474.1]
CE19 (1): KJS93_12980 [ULQ50997.1]
CE20 (1): KJS93_11440 [ULQ50694.1]
CBM6 (1): KJS93_17045 [ULQ51797.1]
CBM20+CBM20+GH77 (1): KJS93_06380 [ULQ53945.1]
CBM48 (1): KJS93_04205 (fragment) [ULQ53521.1]
CBM48+GH13 (1): KJS93_06350 (GlgB) [ULQ53939.1]
CBM50 (1): KJS93_19750 [ULQ52325.1]
CBM50+CBM50 (1): KJS93_02070 [ULQ53102.1]
CBMnc (3): KJS93_02955 [ULQ53274.1]; KJS93_07610 [ULQ54182.1]; KJS93_09640 [ULQ54581.1]

This is Flavihumibacter fluvii IMCC34837.